Pathway: Nitrogen metabolism - Vulcanisaeta distributa
KEGG pathway vdi00910
Organism: Vulcanisaeta distributa (Prokaryotes > Archaea > Thermoproteota > Vulcanisaeta)
The steps and any description are KEGG's general ones. This genome's genes are matched to them by orthology.
Class: Metabolism > Energy metabolism

## Assimilatory nitrate reduction, nitrate => ammonia (module M00531, partly present)
1. Nitrate <=> Nitrite. Nitrite + Acceptor + H2O <=> Nitrate + Reduced acceptor (R00798, EC 1.7.99.-). Catalysed by nitrate reductase / nitrite oxidoreductase, alpha subunit: Vdis_1441; nitrate reductase / nitrite oxidoreductase, beta subunit: Vdis_1440; nitrate reductase gamma subunit: Vdis_1442.
2. Nitrite => Ammonia. Ammonia + 2 H2O + 6 Oxidized ferredoxin <=> Nitrite + 6 Reduced ferredoxin + 6 H+ (R00790, EC 1.7.7.1). Catalysed by ferredoxin-nitrite reductase: Vdis_1436.

## Further reactions
- Nitric oxide => Nitrous oxide. 2 Nitric oxide + 2 Ferrocytochrome c + 2 H+ <=> Nitrous oxide + 2 Ferricytochrome c + H2O (R00294, EC 1.7.2.5). Catalysed by nitric oxide reductase subunit B: Vdis_1451.
- Nitrate => Nitrite. Nitrate + Hydroquinone <=> Nitrite + Quinone + H2O (R09497, EC 1.7.5.1). Catalysed by nitrate reductase / nitrite oxidoreductase, alpha subunit: Vdis_1441; nitrate reductase / nitrite oxidoreductase, beta subunit: Vdis_1440; nitrate reductase gamma subunit: Vdis_1442.
- Carbamoyl phosphate => Carbamate. ATP + Carbamate <=> ADP + Carbamoyl phosphate (R01395, EC 2.7.2.2). Catalysed by carbamate kinase: Vdis_0753.
- Ammonia => L-Glutamine. ATP + L-Glutamate + Ammonia <=> ADP + Orthophosphate + L-Glutamine (R00253, EC 6.3.1.2). Catalysed by glutamine synthetase: Vdis_0723.
- L-Glutamate <=> Ammonia. L-Glutamate + NAD+ + H2O <=> 2-Oxoglutarate + Ammonia + NADH + H+ (R00243, EC 1.4.1.3). Catalysed by glutamate dehydrogenase (NAD(P)+): Vdis_1840.
- L-Glutamate <=> Ammonia. L-Glutamate + NADP+ + H2O <=> 2-Oxoglutarate + Ammonia + NADPH + H+ (R00248, EC 1.4.1.13, 1.4.1.3). Catalysed by glutamate dehydrogenase (NAD(P)+): Vdis_1840; glutamate synthase (NADPH) small chain: Vdis_1723.
- L-Glutamine => L-Glutamate. 2 L-Glutamate + NADP+ <=> L-Glutamine + 2-Oxoglutarate + NADPH + H+ (R00114, EC 1.4.1.13). Catalysed by glutamate synthase (NADPH) small chain: Vdis_1723.

## Other genes on the map
- Vdis_1443: major facilitator superfamily MFS_1 [K02575]
